Protein homeostasis > autophagy > phagophore expansion > ATG8/12-activating E1 protein (ATG7)
Punica granatum, MapMan bin assignment (PLAZA 5.0)

Identifier: 19.3.3.2
Parent bin: Protein homeostasis > autophagy > phagophore expansion

Genes assigned to this bin (1):
- PGR004G0809
